Aromatic amino acid biosynthesis in Marinagarivorans cellulosilyticus GE09

Genome GCF_021655555.1 (Gammaproteobacteria); 17 of 23 orthologous groups present.

- AroG1, 3-deoxy-D-arabino-heptulosonate 7-phosphate (DAHP) synthase (COG0722; EC 2.5.1.54): MARGE09_RS16865 (WP_236983918.1, 356 aa)
  D-erythrose 4-phosphate + phosphoenolpyruvate + H2O = 7-phospho-2-dehydro-3-deoxy-D-arabino-heptonate + phosphate
- AroB, 3-dehydroquinate synthetase (COG0337; EC 4.2.3.4): MARGE09_RS01385 (WP_236985580.1, 365 aa)
  7-phospho-2-dehydro-3-deoxy-D-arabino-heptonate = 3-dehydroquinate + phosphate
- AroQ, 3-dehydroquinate dehydratase (COG0757; EC 4.2.1.10): MARGE09_RS02615 (WP_236985805.1, 148 aa)
  3-dehydroquinate = 3-dehydroshikimate + H2O
- AroE, Shikimate 5-dehydrogenase (COG0169; EC 1.1.1.25): MARGE09_RS06145 (WP_236986467.1, 273 aa)
  shikimate + NADP(+) = 3-dehydroshikimate + NADPH + H(+)
- AroK, Shikimate kinase (COG0703; EC 2.7.1.71): MARGE09_RS01210 (WP_236985546.1, 56 aa), MARGE09_RS01380 (WP_236985579.1, 172 aa), MARGE09_RS15620 (WP_236983406.1, 169 aa)
  shikimate + ATP = 3-phosphoshikimate + ADP + H(+)
- AroA, 5-enolpyruvylshikimate-3-phosphate synthase (COG0128; EC 2.5.1.19): MARGE09_RS11340 (WP_236981999.1, 428 aa)
  3-phosphoshikimate + phosphoenolpyruvate = 5-O-(1-carboxyvinyl)-3-phosphoshikimate + phosphate
- AroC, Chorismate synthase (COG0082; EC 4.2.3.5): MARGE09_RS04765 (WP_236986211.1, 366 aa)
  5-O-(1-carboxyvinyl)-3-phosphoshikimate = chorismate + phosphate
- PheA, Chorismate mutase (COG1605; EC 5.4.99.5): MARGE09_RS14535 (WP_236983058.1, 369 aa)
  chorismate = prephenate
- PheA2, Prephenate dehydratase (COG0077; EC 4.2.1.51): MARGE09_RS14535 (WP_236983058.1, 369 aa)
  prephenate + H(+) = 3-phenylpyruvate + CO2 + H2O
- TyrA, Prephenate dehydrogenase (COG0287; EC 1.3.1.12): MARGE09_RS14540 (WP_236983059.1, 305 aa)
  prephenate + NAD(+) = 3-(4-hydroxyphenyl)pyruvate + CO2 + NADH
- TrpE, Anthranilate/para-aminobenzoate synthases component I (COG0147): MARGE09_RS13865 (WP_236982807.1, 454 aa), MARGE09_RS17320 (WP_236984083.1, 461 aa)
- PabA, Anthranilate/para-aminobenzoate synthase component II (glutamine amidotransferase) (COG0512): MARGE09_RS13965 (WP_236982842.1, 197 aa), MARGE09_RS17325 (WP_236984084.1, 220 aa)
- TrpD, Anthranilate phosphoribosyltransferase glycosyltransferase domain (COG0547; EC 2.4.2.18): MARGE09_RS13970 (WP_236987374.1, 345 aa)
  N-(5-phospho-beta-D-ribosyl)anthranilate + diphosphate = 5-phospho-alpha-D-ribose 1-diphosphate + anthranilate
- TrpF, Phosphoribosylanthranilate isomerase (COG0135; EC 5.3.1.24): MARGE09_RS10335 (WP_236987253.1, 207 aa)
  N-(5-phospho-beta-D-ribosyl)anthranilate = 1-(2-carboxyphenylamino)-1-deoxy-D-ribulose 5-phosphate
- TrpC, Indole-3-glycerol phosphate synthase (COG0134; EC 4.1.1.48): MARGE09_RS13975 (WP_236982844.1, 269 aa)
  1-(2-carboxyphenylamino)-1-deoxy-D-ribulose 5-phosphate + H(+) = (1S,2R)-1-C-(indol-3-yl)glycerol 3-phosphate + CO2 + H2O
- TrpA, Tryptophan synthase alpha chain (COG0159; EC 4.2.1.20): MARGE09_RS10345 (WP_236987254.1, 265 aa)
  (1S,2R)-1-C-(indol-3-yl)glycerol 3-phosphate + L-serine = D-glyceraldehyde 3-phosphate + L-tryptophan + H2O
- TrpB, Tryptophan synthase beta chain (COG0133; EC 4.2.1.20): MARGE09_RS10340 (WP_236987354.1, 404 aa)
  (1S,2R)-1-C-(indol-3-yl)glycerol 3-phosphate + L-serine = D-glyceraldehyde 3-phosphate + L-tryptophan + H2O
Not found in this genome: AroGA (COG2876), AroG2 (COG3200), AroD (COG0710), AroK2 (COG1685), AroH (COG4401), TrpB2 (COG1350)
